L-homocysteine biosynthesis in Pseudomonas eucalypticola

Class: Amino-acid biosynthesis. Proteins placed by automatic annotation (unreviewed entries).

Sub-pathway: L-homocysteine from S-adenosyl-L-homocysteine
Step 1 of 1: adenosylhomocysteinase (EC 3.13.2.1). Genes: ahcY (HWQ56_26915, A0A7D5DC47)
  S-adenosyl-L-homocysteine + H2O = L-homocysteine + adenosine [RHEA:21708]
